A KEGG organism pathway
Organism: Miniphocaeibacter halophilus (Prokaryotes > Bacteria > other Bacillota > Miniphocaeibacter)
Derived from the reference map by orthology, which does not show that the pathway is active here.

Reaction sequence 1:
1) alpha-D-Galactose => alpha-D-Galactose 1-phosphate. ATP + alpha-D-Galactose <=> ADP + alpha-D-Galactose 1-phosphate (R01092, EC 2.7.1.6). Catalysed by galactokinase: JFY71_00420.
2) alpha-D-Galactose 1-phosphate <=> UDP-alpha-D-galactose. UDP-glucose + alpha-D-Galactose 1-phosphate <=> D-Glucose 1-phosphate + UDP-alpha-D-galactose (R00955, EC 2.7.7.12). Catalysed by UDPglucose--hexose-1-phosphate uridylyltransferase: JFY71_00425.

Reaction sequence 2 (genes listed for only part of it):
1) D-Fructose 6-phosphate => D-Glucosamine 6-phosphate. Reaction R00768. No gene is listed for this step.
2) D-Glucosamine 6-phosphate <=> alpha-D-Glucosamine 1-phosphate. alpha-D-Glucosamine 1-phosphate <=> D-Glucosamine 6-phosphate (R02060, EC 5.4.2.10). Catalysed by phosphoglucosamine mutase: JFY71_11490.
3) alpha-D-Glucosamine 1-phosphate => N-Acetyl-alpha-D-glucosamine 1-phosphate. Acetyl-CoA + alpha-D-Glucosamine 1-phosphate <=> CoA + N-Acetyl-alpha-D-glucosamine 1-phosphate (R05332, EC 2.3.1.157). Catalysed by bifunctional UDP-N-acetylglucosamine pyrophosphorylase / glucosamine-1-phosphate N-acetyltransferase: glmU (JFY71_03410).
4) N-Acetyl-alpha-D-glucosamine 1-phosphate => UDP-N-acetyl-alpha-D-glucosamine. UTP + N-Acetyl-alpha-D-glucosamine 1-phosphate <=> Diphosphate + UDP-N-acetyl-alpha-D-glucosamine (R00416, EC 2.7.7.23). Catalysed by bifunctional UDP-N-acetylglucosamine pyrophosphorylase / glucosamine-1-phosphate N-acetyltransferase: glmU.
5) UDP-N-acetyl-alpha-D-glucosamine => UDP-N-acetyl-3-(1-carboxyvinyl)-D-glucosamine. Phosphoenolpyruvate + UDP-N-acetyl-alpha-D-glucosamine <=> UDP-N-acetyl-3-(1-carboxyvinyl)-D-glucosamine + Orthophosphate (R00660, EC 2.5.1.7). Catalysed by UDP-N-acetylglucosamine 1-carboxyvinyltransferase: murA (JFY71_03975).
6) UDP-N-acetyl-3-(1-carboxyvinyl)-D-glucosamine => UDP-N-acetylmuramate. UDP-N-acetylmuramate + NAD+ <=> UDP-N-acetyl-3-(1-carboxyvinyl)-D-glucosamine + NADH + H+ (R03191, EC 1.3.1.98). Catalysed by UDP-N-acetylmuramate dehydrogenase: murB (JFY71_11640). Alternatively: UDP-N-acetylmuramate + NADP+ <=> UDP-N-acetyl-3-(1-carboxyvinyl)-D-glucosamine + NADPH + H+ (R03192, EC 1.3.1.98). Catalysed by UDP-N-acetylmuramate dehydrogenase: murB.

Further reactions:
  alpha-D-Glucose => alpha-D-Glucose 6-phosphate. ATP + alpha-D-Glucose <=> ADP + alpha-D-Glucose 6-phosphate (R01786, EC 2.7.1.2). Catalysed by glucokinase: JFY71_09340.
  D-Mannose 6-phosphate <=> D-Mannose 1-phosphate (R01818, EC 5.4.2.8). Catalysed by phosphomannomutase: JFY71_07160.
  UDP-glucose <=> UDP-alpha-D-galactose (R00291, EC 5.1.3.2). Catalysed by UDP-glucose 4-epimerase: galE (JFY71_00430).
  D-Glucosamine 6-phosphate => D-Fructose 6-phosphate. D-Glucosamine 6-phosphate + H2O <=> D-Fructose 6-phosphate + Ammonia (R00765, EC 3.5.99.6). Catalysed by glucosamine-6-phosphate deaminase: nagB (JFY71_10505).
  UDP-N-acetyl-alpha-D-glucosamine <=> UDP-N-acetyl-D-mannosamine (R00420, EC 5.1.3.14). Catalysed by UDP-N-acetylglucosamine 2-epimerase (non-hydrolysing): wecB (JFY71_06675).
  N-Acetyl-D-glucosamine 6-phosphate => D-Glucosamine 6-phosphate. N-Acetyl-D-glucosamine 6-phosphate + H2O <=> D-Glucosamine 6-phosphate + Acetate (R02059, EC 3.5.1.25). Catalysed by N-acetylglucosamine-6-phosphate deacetylase: nagA (JFY71_00365), nagA (JFY71_06580).
  N-Acetyl-D-glucosamine => N-Acetyl-D-glucosamine 6-phosphate. Protein N(pi)-phospho-L-histidine + N-Acetyl-D-glucosamine <=> Protein histidine + N-Acetyl-D-glucosamine 6-phosphate (R05199, EC 2.7.1.193). Catalysed by sugar PTS system EIIA component: JFY71_03460.
  N-Acetylmuramic acid 6-phosphate <=> N-Acetyl-D-glucosamine 6-phosphate. (R)-Lactate + N-Acetyl-D-glucosamine 6-phosphate <=> N-Acetylmuramic acid 6-phosphate + H2O (R08555, EC 4.2.1.126). Catalysed by N-acetylmuramic acid 6-phosphate etherase: murQ (JFY71_00910).
  N-Acetylmuramate => N-Acetylmuramic acid 6-phosphate. N-Acetylmuramate + Protein N(pi)-phospho-L-histidine <=> N-Acetylmuramic acid 6-phosphate + Protein histidine (R08559, EC 2.7.1.192). Catalysed by sugar PTS system EIIA component: JFY71_03460.
  alpha-D-Glucose 6-phosphate <=> beta-D-Fructose 6-phosphate (R02740, EC 5.3.1.9). Catalysed by glucose-6-phosphate isomerase: JFY71_01215.
  alpha-D-Glucose 6-phosphate <=> D-Fructose 6-phosphate (R13199, EC 5.3.1.9). Catalysed by glucose-6-phosphate isomerase: JFY71_01215.
  D-Glucose 1-phosphate <=> ADP-glucose. ATP + D-Glucose 1-phosphate <=> Diphosphate + ADP-glucose (R00948, EC 2.7.7.27). Catalysed by glucose-1-phosphate adenylyltransferase: JFY71_07130, glgD (JFY71_07135).
  D-Mannose => D-Mannose 6-phosphate. Protein N(pi)-phospho-L-histidine + D-Mannose <=> Protein histidine + D-Mannose 6-phosphate (R02630, EC 2.7.1.191). Catalysed by mannose PTS system EIIA component: JFY71_04145, JFY71_07320; mannose PTS system EIIC component: JFY71_07310; mannose PTS system EIID component: JFY71_07315.
  D-Glucose => alpha-D-Glucose 6-phosphate. Protein N(pi)-phospho-L-histidine + D-Glucose <=> Protein histidine + alpha-D-Glucose 6-phosphate (R02738, EC 2.7.1.199). Catalysed by sugar PTS system EIIA component: JFY71_03460; maltose/glucose PTS system EIICB component: JFY71_00375, JFY71_06070, JFY71_08100; glucose PTS system EIICBA or EIICB component: JFY71_01560.

Other genes on the map:
  JFY71_11770: nucleotide sugar dehydrogenase [K13015; EC 1.1.1.136]

This pathway is Amino sugar and nucleotide sugar metabolism - Miniphocaeibacter halophilus.
KEGG pathway mhap00520
Class: Metabolism > Glycan biosynthesis and metabolism

Modules complete in this genome:
  UDP-Gal biosynthesis, Gal => UDP-Gal (M00554)
